Nucleotide salvage pathway in Klebsiella pneumoniae ERR2221368
Subsystem of AGORA2 Klebsiella pneumoniae ERR2221368, a genome-scale metabolic model of Klebsiella pneumoniae ERR2221368, version 2.01. It holds 4 reactions and 4 genes.
Reactions are grouped by the subsystem they have in other AGORA2 strains.

1. Adenine Phosphoribosyltransferase (ADPT), EC 2.4.2.7, 2.4.2.8
   Adenine + 5-Phospho-alpha-D-ribose 1-diphosphate => AMP + Diphosphate  (cytoplasm)
   Genes: ERR2221368.contigs.RAST.CDS.1678

2. Guanine Phosphoribosyltransferase (GUAPRT), EC 2.4.2.22, 2.4.2.7, 2.4.2.8
   Guanine + 5-Phospho-alpha-D-ribose 1-diphosphate => GMP + Diphosphate  (cytoplasm)
   Genes: ERR2221368.contigs.RAST.CDS.2786 or ERR2221368.contigs.RAST.CDS.1893

3. Hypoxanthine Phosphoribosyltransferase (Hypoxanthine) (HXPRT), EC 2.4.2.8
   Hypoxanthine + 5-Phospho-alpha-D-ribose 1-diphosphate => IMP + Diphosphate  (cytoplasm)
   Genes: ERR2221368.contigs.RAST.CDS.2786

4. uracil phosphoribosyltransferase (UPPRT), EC 2.4.2.9
   5-Phospho-alpha-D-ribose 1-diphosphate + uracil => Diphosphate + UMP  (cytoplasm)
   Genes: unknown gene and ERR2221368.contigs.RAST.CDS.684